Biosynthesis of unsaturated fatty acids - Gordonia phthalatica
KEGG pathway goq01040
Organism: Gordonia phthalatica (Prokaryotes > Bacteria > Actinomycetota > Gordonia)
Genes are placed on KEGG's reference pathway by orthology. The organism may not use every step.
Only part of this genome's gene assignments is listed here.
Class: Metabolism > Lipid metabolism

Reactions
(6Z,9Z,12Z,15Z,18Z,21Z)-Tetracosahexaenoyl-CoA => (2E,6Z,9Z,12Z,15Z,18Z,21Z)-Tetracosaheptaenoyl-CoA. (6Z,9Z,12Z,15Z,18Z,21Z)-Tetracosahexaenoyl-CoA + Oxygen <=> (2E,6Z,9Z,12Z,15Z,18Z,21Z)-Tetracosaheptaenoyl-CoA + Hydrogen peroxide (R07934, EC 1.3.3.6). Catalysed by acyl-CoA oxidase: ACH46_09660.
(6Z,9Z,12Z,15Z,18Z)-Tetracosapentaenoyl-CoA => (2E,6Z,9Z,12Z,15Z,18Z)-Tetracosahexaenoyl-CoA. (6Z,9Z,12Z,15Z,18Z)-Tetracosapentaenoyl-CoA + Oxygen <=> (2E,6Z,9Z,12Z,15Z,18Z)-Tetracosahexaenoyl-CoA + Hydrogen peroxide (R07950, EC 1.3.3.6). Catalysed by acyl-CoA oxidase: ACH46_09660.
Octadecanoyl-[acyl-carrier protein] => Oleoyl-[acyl-carrier protein]. Octadecanoyl-[acyl-carrier protein] + 2 Reduced ferredoxin + Oxygen + 2 H+ <=> Oleoyl-[acyl-carrier protein] + 2 Oxidized ferredoxin + 2 H2O (R03370, EC 1.14.19.2). Catalysed by acyl-[acyl-carrier protein] desaturase: ACH46_03625, ACH46_03700, ACH46_08680.
